RNA degradation - Setaria viridis (green foxtail)
KEGG pathway svs03018
Organism: Setaria viridis (green foxtail) (Eukaryotes > Plants > Monocots > Grass family)
Derived from the reference map by orthology, which does not show that the pathway is active here.
Only part of this genome's gene assignments is listed here.
Class: Genetic Information Processing > Folding, sorting and degradation

## Interactions and regulation (reference wiring, genes placed by orthology)
Key: -> activation, -| inhibition, => induced expression, =| repressed expression, --- binding, -+- dissociation, ..> indirect effect, -/- lost interaction, ... state change.
117840250 [PABPC] group (117840250 [PABPC], 117843894 [PABPC], 117844579 [PABPC], 117853852 [PABPC], 117863686 [PABPC]) -> 117834620 [CNOT7_8] group (117834620 [CNOT7_8], 117834622 [CNOT7_8], 117835593 [CNOT7_8], 117841718 [CNOT7_8], 117843464 [CNOT7_8], 117843973 [CNOT7_8], 117850349 [CNOT7_8], 117851614 [CNOT7_8], 117853549 [CNOT7_8], 117856333 [CNOT7_8], 117861083 [CNOT7_8])

## Genes
117838571: ATP-dependent 6-phosphofructokinase 5, chloroplastic-like [K00850; EC 2.7.1.11]
117841992: ATP-dependent 6-phosphofructokinase 5, chloroplastic-like [K00850; EC 2.7.1.11]
117847903: ATP-dependent 6-phosphofructokinase 6-like [K00850; EC 2.7.1.11]
117850201: ATP-dependent 6-phosphofructokinase 6-like isoform X1 [K00850; EC 2.7.1.11]
117853746: ATP-dependent 6-phosphofructokinase 7-like [K00850; EC 2.7.1.11]
117857531: ATP-dependent 6-phosphofructokinase 6-like [K00850; EC 2.7.1.11]
117857627: ATP-dependent 6-phosphofructokinase 6-like isoform X1 [K00850; EC 2.7.1.11]
117861651: ATP-dependent 6-phosphofructokinase 5, chloroplastic-like [K00850; EC 2.7.1.11]
117865850: ATP-dependent 6-phosphofructokinase 2 [K00850; EC 2.7.1.11]
117844731: probable polyribonucleotide nucleotidyltransferase 1, chloroplastic [K00962; EC 2.7.7.8]
117862389: polyribonucleotide nucleotidyltransferase 2, mitochondrial [K00962; EC 2.7.7.8]
117862097: poly(A)-specific ribonuclease PARN-like [K01148; EC 3.1.13.4]
117864345: poly(A)-specific ribonuclease PARN [K01148; EC 3.1.13.4]
117837274: cytosolic enolase 3 [K01689; EC 4.2.1.11]
117841984: enolase 1, chloroplastic [K01689; EC 4.2.1.11]
117849838: enolase 2 [K01689; EC 4.2.1.11]
117852367: enolase 1 isoform X1 [K01689; EC 4.2.1.11]
117855963: terminal nucleotidyltransferase 4B [K03514; EC 2.7.7.19]
117844804: probable ATP-dependent DNA helicase RecQ [K03654; EC 5.6.2.4]
117842388: exosome complex component RRP45B-like [K03678]
117860320: exosome complex component RRP45A-like isoform X1 [K03678]
117862806: exosome complex component RRP4 homolog [K03679]
117855987: putative exosome complex component rrp40 [K03681]
117838454: heat shock 70 kDa protein, mitochondrial-like [K04043]
117844678: heat shock 70 kDa protein, mitochondrial-like [K04043]
117845006: heat shock 70 kDa protein, mitochondrial [K04043]
117839507: chaperonin CPN60-1, mitochondrial-like isoform X1 [K04077; EC 5.6.1.7]
117840091: chaperonin CPN60-2, mitochondrial [K04077; EC 5.6.1.7]
117842530: ruBisCO large subunit-binding protein subunit beta, chloroplastic-like [K04077; EC 5.6.1.7]
117844756: ruBisCO large subunit-binding protein subunit alpha [K04077; EC 5.6.1.7]
117848759: chaperonin CPN60-like 2, mitochondrial [K04077; EC 5.6.1.7]
117849615: ruBisCO large subunit-binding protein subunit alpha, chloroplastic [K04077; EC 5.6.1.7]
117852692: ruBisCO large subunit-binding protein subunit beta, chloroplastic isoform X1 [K04077; EC 5.6.1.7]
117864412: ruBisCO large subunit-binding protein subunit beta, chloroplastic-like [K04077; EC 5.6.1.7]
117841550: exosome complex component CSL4 [K07573]
117854824: putative general negative regulator of transcription C16C9.04c isoform X1 [K10643; EC 2.3.2.27]
117860452: uncharacterized protein LOC117860452 [K10643; EC 2.3.2.27]
117860453: sericin 1-like [K10643; EC 2.3.2.27]
117848777: exosome complex component RRP41 homolog [K11600]
117838183: general negative regulator of transcription subunit 3 isoform X1 [K12580]
117834620: probable CCR4-associated factor 1 homolog 11 [K12581]
117834622: probable CCR4-associated factor 1 homolog 9 [K12581]
117835593: probable CCR4-associated factor 1 homolog 11 [K12581]
117841718: probable CCR4-associated factor 1 homolog 7 [K12581]
117843464: probable CCR4-associated factor 1 homolog 7 [K12581]
117843973: probable CCR4-associated factor 1 homolog 11 [K12581]
117850349: probable CCR4-associated factor 1 homolog 11 [K12581]
117851614: probable CCR4-associated factor 1 homolog 11 [K12581]
117853549: probable CCR4-associated factor 1 homolog 11 [K12581]
117856333: probable CCR4-associated factor 1 homolog 11 [K12581]
117861083: probable CCR4-associated factor 1 homolog 6 [K12581]
117838354: exosome complex exonuclease RRP44 homolog A [K12585; EC 3.1.13.-]
117833276: exosome complex component RRP43 [K12586]
117844837: exosome complex component RRP41-like [K12587]
117865016: exosome complex component RRP42 [K12589]
117836186: exosome complex exonuclease RRP46 homolog [K12590]
117838172: protein RRP6-like 1 [K12591; EC 3.1.13.-]
117839620: protein RRP6-like 2 [K12591; EC 3.1.13.-]
117861423: nuclear nucleic acid-binding protein C1D [K12592]
117858366: uncharacterized protein LOC117858366 [K12593]
117851890: DExH-box ATP-dependent RNA helicase DExH9 [K12598; EC 5.6.2.6]
117866550: DExH-box ATP-dependent RNA helicase DExH10 [K12598; EC 5.6.2.6]
117864035: DExH-box ATP-dependent RNA helicase DExH11 [K12599; EC 5.6.2.6]
117837530: tetratricopeptide repeat protein SKI3 isoform X1 [K12600]
117833781: WD repeat-containing protein VIP3 [K12602]
117838081: carbon catabolite repressor protein 4 homolog 1-like [K12603; EC 3.1.13.4]
117838716: carbon catabolite repressor protein 4 homolog 1-like [K12603; EC 3.1.13.4]
117850646: carbon catabolite repressor protein 4 homolog 4-like [K12603; EC 3.1.13.4]
117837543: CCR4-NOT transcription complex subunit 1-like isoform X1 [K12604]
117839418: CCR4-NOT transcription complex subunit 1-like isoform X1 [K12604]
117840517: probable NOT transcription complex subunit VIP2 [K12605]
117850128: probable NOT transcription complex subunit VIP2 [K12605]
117837074: CCR4-NOT transcription complex subunit 9-like isoform X1 [K12606]
117843209: CCR4-NOT transcription complex subunit 9-like isoform X1 [K12606]
117843929: CCR4-NOT transcription complex subunit 9-like isoform X1 [K12606]
117859497: CCR4-NOT transcription complex subunit 9-like [K12606]
117859507: CCR4-NOT transcription complex subunit 9-like [K12606]
117863229: CCR4-NOT transcription complex subunit 9-like [K12606]
117844565: CCR4-NOT transcription complex subunit 10 [K12607]
117835260: ABC transporter I family member 20 [K12608]
117841495: ABC transporter I family member 19-like [K12608]
117835115: mRNA-decapping enzyme-like protein [K12611; EC 3.-.-.-]
117845557: mRNA-decapping enzyme-like protein [K12611; EC 3.-.-.-]
117865208: mRNA-decapping enzyme-like protein isoform X1 [K12611; EC 3.-.-.-]
117841462: mRNA-decapping enzyme subunit 2 [K12613; EC 3.6.1.62]
117836305: DEAD-box ATP-dependent RNA helicase 12 [K12614; EC 5.6.2.7]
117863822: DEAD-box ATP-dependent RNA helicase 6 [K12614; EC 5.6.2.7]
117864019: DEAD-box ATP-dependent RNA helicase 8 [K12614; EC 5.6.2.7]
117836155: enhancer of mRNA-decapping protein 4-like [K12616]
117852087: enhancer of mRNA-decapping protein 4-like isoform X1 [K12616]
117848033: protein PAT1 homolog [K12617]
117848098: protein PAT1 homolog 1-like isoform X1 [K12617]
117858099: protein PAT1 homolog [K12617]
117858444: protein PAT1 homolog 1-like [K12617]
117857334: 5'-3' exoribonuclease 3-like isoform X1 [K12619; EC 3.1.13.-]
117864507: sm-like protein LSM1B [K12620]
117859918: sm-like protein LSM2 [K12621]
117848485: sm-like protein LSM3B [K12622]
117858564: sm-like protein LSM3B [K12622]
117856079: probable U6 snRNA-associated Sm-like protein LSm4 [K12623]
117848803: sm-like protein LSM5 [K12624]
117852076: U6 snRNA-associated Sm-like protein LSm6 [K12625]
117862503: U6 snRNA-associated Sm-like protein LSm6 [K12625]
117863783: sm-like protein LSM7 [K12626]
117847061: sm-like protein LSM8 [K12627]
117840250: polyadenylate-binding protein 4-like [K13126]
117843894: polyadenylate-binding protein 8-like [K13126]
117844579: 30S ribosomal protein 2, chloroplastic [K13126]
117853852: LOW QUALITY PROTEIN: polyadenylate-binding protein 5-like [K13126]
117863686: polyadenylate-binding protein 2-like [K13126]
117839143: DExH-box ATP-dependent RNA helicase DExH3 [K14442; EC 5.6.2.6]
117839447: DExH-box ATP-dependent RNA helicase DExH1 isoform X1 [K14442; EC 5.6.2.6]
117854879: DExH-box ATP-dependent RNA helicase DExH3-like [K14442; EC 5.6.2.6]
117856021: DExH-box ATP-dependent RNA helicase DExH6-like [K14442; EC 5.6.2.6]
